Organism: Schrenkiella parvula
Source: MapMan bin assignment (PLAZA 5.0)

Genes assigned to this bin (6):
Sp4g20230, Sp5g14840, Sp5g14850, Sp6g20930, Sp6g20940, Sp6g23830

MapMan bin: Solute transport > channels > copper cation channel (COPT)
Identifier: 24.3.12
Parent bin: Solute transport > channels
